Borrelia miyamotoi CZ-F190E
===========================

Carbohydrate-active enzymes of this genome, by CAZy family (locus or protein name [GenBank protein]).
Taxonomy ID: 47466
Lineage: cellular organisms; Bacteria; Pseudomonadati; Spirochaetota; Spirochaetia; Spirochaetales; Borreliaceae; Borrelia
Glycoside Hydrolases (GH) in 6 proteins; GlycosylTransferases (GT) in 6 proteins; Carbohydrate Esterases (CE) in 1 proteins; Carbohydrate-Binding Modules (CBM) in 3 proteins

GH3 (2): GNY89_01175 [QGT55628.1]; GNY89_04220 [QGT56205.1]
GH23 (1): GNY89_02955 [QGT55933.1]
GH63 (1): GNY89_02385 [QGT55829.1]
GH77 (1): GNY89_03430 (MalQ) [QGT56017.1]
GHnc (1): GNY89_01620 [QGT55702.1]
GT4 (1): GNY89_02000 [QGT55768.1]
GT28 (1): GNY89_00405 (MurG) [QGT55496.1]
GT51 (1): GNY89_00590 [QGT55525.1]
GT119 (2): GNY89_00655 (RodA) [QGT55537.1]; GNY89_02740 (FtsW) [QGT56188.1]
GTnc (1): GNY89_00940 [QGT55586.1]
CE9 (1): GNY89_03495 (NagA) [QGT56030.1]
CBM50 (1): GNY89_00430 [QGT55501.1]
CBM50+CBM50 (1): GNY89_02940 [QGT55930.1]
CBM50+CBM50+CBM50+CBM50+CBM50 (1): GNY89_01145 [QGT55623.1]